Receptor: lrp2
Organism: Xenopus tropicalis

Ligands in cell-cell communication lists:
XB990108: listed by ConnectomeDB2025; inferred from the human pair; PMID 17462596
agt: listed by ConnectomeDB2025; inferred from the human pair; PMID 15467006
alb: listed by ConnectomeDB2025; inferred from the human pair; PMID 8898021
apob: listed by ConnectomeDB2025; inferred from the human pair; PMID 10330424
apoe: listed by ConnectomeDB2025; inferred from the human pair; PMID 11421580
apom: listed by ConnectomeDB2025; inferred from the human pair; PMID 16099815
app: listed by ConnectomeDB2025; inferred from the human pair; PMID 20637285
clu: listed by ConnectomeDB2025; inferred from the human pair; PMID 11772027, 7768901
cripto: listed by ConnectomeDB2025; inferred from the human pair; PMID 32876567
gc: listed by ConnectomeDB2025; inferred from the human pair; PMID 18194670
ins: listed by ConnectomeDB2025; inferred from the human pair; PMID 9773776
lep: listed by ConnectomeDB2025; inferred from the human pair; PMID 15131016
lpl: listed by ConnectomeDB2025; inferred from the human pair; PMID 7686151
lrpap1: listed by ConnectomeDB2025; inferred from the human pair; PMID 7512726
obp: listed by ConnectomeDB2025; inferred from the human pair; PMID 15670845
serpine1: listed by ConnectomeDB2025; inferred from the human pair; PMID 8626514
shh: listed by ConnectomeDB2025; inferred from the human pair; PMID 22340494
tcn2: listed by ConnectomeDB2025; inferred from the human pair; PMID 8710919
tf (Serotransferrin): listed by ConnectomeDB2025; inferred from the human pair; PMID 1464627
tg: listed by ConnectomeDB2025; inferred from the human pair; PMID 9492085